Peptidoglycan biosynthesis in Candidatus Ornithobacterium hominis

Class: Cell wall biogenesis. Proteins placed by automatic annotation (unreviewed entries).

Member: D-alanine--D-alanine ligase (EC 6.3.2.4). Genes: ddlA (SAMEA104719789_01195, A0A383U1N8)
  2 D-alanine + ATP = D-alanyl-D-alanine + ADP + phosphate + H(+) [RHEA:11224]
Member: UDP-N-acetylmuramate dehydrogenase (EC 1.3.1.98). Genes: murB (SAMEA104719789_00940, A0A383U026)
  UDP-N-acetyl-alpha-D-muramate + NADP(+) = UDP-N-acetyl-3-O-(1-carboxyvinyl)-alpha-D-glucosamine + NADPH + H(+) [RHEA:12248]
Member: glutamate racemase (EC 5.1.1.3). Genes: murI (SAMEA104719789_00144, A0A383TTP6)
  L-glutamate = D-glutamate [RHEA:12813]
Member: UDP-N-acetylglucosamine 1-carboxyvinyltransferase (EC 2.5.1.7). Genes: murA (SAMEA104719789_01064, A0A383U0H6)
  phosphoenolpyruvate + UDP-N-acetyl-alpha-D-glucosamine = UDP-N-acetyl-3-O-(1-carboxyvinyl)-alpha-D-glucosamine + phosphate [RHEA:18681]
Member: UDP-N-acetylmuramoyl-L-alanyl-D-glutamate--2,6-diaminopimelate ligase (EC 6.3.2.13). Genes: murE (SAMEA104719789_00071, A0A383TUS3)
  UDP-N-acetyl-alpha-D-muramoyl-L-alanyl-D-glutamate + meso-2,6-diaminopimelate + ATP = UDP-N-acetyl-alpha-D-muramoyl-L-alanyl-gamma-D-glutamyl-meso-2,6-diaminopimelate + ADP + phosphate + H(+) [RHEA:23676]
Member: peptidoglycan glycosyltransferase (EC 2.4.99.28). Genes: pbpD (SAMEA104719789_00255, A0A383TV97)
  [GlcNAc-(1->4)-Mur2Ac(oyl-L-Ala-gamma-D-Glu-L-Lys-D-Ala-D-Ala)](n)-di-trans,octa-cis-undecaprenyl diphosphate + beta-D-GlcNAc-(1->4)-Mur2Ac(oyl-L-Ala-gamma-D-Glu-L-Lys-D-Ala-D-Ala)-di-trans,octa-cis-undecaprenyl diphosphate = [GlcNAc-(1->4)-Mur2Ac(oyl-L-Ala-gamma-D-Glu-L-Lys-D-Ala-D-Ala)](n+1)-di-trans,octa-cis-undecaprenyl diphosphate + di-trans,octa-cis-undecaprenyl diphosphate + H(+) [RHEA:23708]
Member: UDP-N-acetylmuramoyl-tripeptide--D-alanyl-D-alanine ligase (EC 6.3.2.10). Genes: murF (SAMEA104719789_00737, A0A383TY57)
  D-alanyl-D-alanine + UDP-N-acetyl-alpha-D-muramoyl-L-alanyl-gamma-D-glutamyl-meso-2,6-diaminopimelate + ATP = UDP-N-acetyl-alpha-D-muramoyl-L-alanyl-gamma-D-glutamyl-meso-2,6-diaminopimeloyl-D-alanyl-D-alanine + ADP + phosphate + H(+) [RHEA:28374]
Member: phospho-N-acetylmuramoyl-pentapeptide-transferase (EC 2.7.8.13). Genes: mraY (SAMEA104719789_00072, A0A383TVP1)
  UDP-N-acetyl-alpha-D-muramoyl-L-alanyl-gamma-D-glutamyl-meso-2,6-diaminopimeloyl-D-alanyl-D-alanine + di-trans,octa-cis-undecaprenyl phosphate = di-trans,octa-cis-undecaprenyl diphospho-N-acetyl-alpha-D-muramoyl-L-alanyl-D-glutamyl-meso-2,6-diaminopimeloyl-D-alanyl-D-alanine + UMP [RHEA:28386]
Member: undecaprenyldiphospho-muramoylpentapeptide beta-N-acetylglucosaminyltransferase (EC 2.4.1.227). Genes: murG (SAMEA104719789_00075, A0A383TTJ9)
  di-trans,octa-cis-undecaprenyl diphospho-N-acetyl-alpha-D-muramoyl-L-alanyl-D-glutamyl-meso-2,6-diaminopimeloyl-D-alanyl-D-alanine + UDP-N-acetyl-alpha-D-glucosamine = di-trans,octa-cis-undecaprenyl diphospho-[N-acetyl-alpha-D-glucosaminyl-(1->4)]-N-acetyl-alpha-D-muramoyl-L-alanyl-D-glutamyl-meso-2,6-diaminopimeloyl-D-alanyl-D-alanine + UDP + H(+) [RHEA:31227]
